Glycogen biosynthesis in Cyanobacterium aponinum PCC 10605

Class: Glycan biosynthesis. Proteins placed by automatic annotation (unreviewed entries).

Member: glucose-1-phosphate adenylyltransferase (EC 2.7.7.27). Genes: glgC (Cyan10605_0215, K9Z1C2)
  alpha-D-glucose 1-phosphate + ATP + H(+) = ADP-alpha-D-glucose + diphosphate [RHEA:12120]
Member: starch synthase (EC 2.4.1.21). Genes: glgA (Cyan10605_3436, K9Z8F5), glgA (Cyan10605_3000, K9Z8Y2)
  [(1->4)-alpha-D-glucosyl](n) + ADP-alpha-D-glucose = [(1->4)-alpha-D-glucosyl](n+1) + ADP + H(+) [RHEA:18189]
Other members. Genes: glgB (Cyan10605_0322, K9Z1L5), glgB (Cyan10605_1013, K9Z1R0)
